CRISPR-Cas system in Natrononativus amylolyticus CGA73

Genome GCF_024362525.1 (Euryarchaeota); 1 of 46 orthologous groups present.

- Cas4, CRISPR/Cas system-associated exonuclease Cas4, RecB family (COG1468): NMQ11_RS00310 (WP_255169392.1, 226 aa)
Not found in this genome: Cas3 (COG1203), Csm5 (COG1332), Cmr4 (COG1336), Csm3 (COG1337), Cas2 (COG1343), Cas10 (COG1353), Cmr1 (COG1367), Csm2 (COG1421), Csx1 (COG1517), Cas1 (COG1518), Csm4 (COG1567), Cas6 (COG1583), Cmr6 (COG1604), Cas5 (COG1688), Cmr3 (COG1769), Cas7 (COG1857), Cas3 (COG2254), Cmr5 (COG3337), Csa3 (COG3415), Cas9 (COG3513), Cas7 (COG3649), Csm6 (COG4006), Cas4 (COG4343), Cas6a (COG5551), Cas10d (COG5930), Cas12a (COG5931), Cas3f (COG5932), Cas5f (COG5933), Cas6e (COG5934), Cas6f (COG5935), Cas7f (COG5936), Cas8a4 (COG5937), Cas8b1 (COG5938), Cas8b2 (COG5939), Cas8b3 (COG5940), Cas8c (COG5941), Cas8e (COG5942), Cas8f (COG5943), Cas8g1 (COG5944), Csb1gr7 (COG5945), Csb5gr5 (COG5946), Csc1gr5 (COG5947), Csc2gr7 (COG5948), Cse2gr11 (COG5949), Csx10gr5 (COG5950)
